Cell cycle organisation > cytokinesis > preprophase microtubule organization > TON1-TRM-PP2A (TTP) preprophase band formation complex > scaffolding component PP2A-phosphatase
Sequoiadendron giganteum, MapMan bin assignment (PLAZA 5.0)

Identifier: 13.4.1.2.4
Parent bin: Cell cycle organisation > cytokinesis > preprophase microtubule organization > TON1-TRM-PP2A (TTP) preprophase band formation complex

Genes assigned to this bin (1):
- SEGI_36261
